# RNA degradation - Bradyrhizobium commune
KEGG pathway bcou03018
Organism: Bradyrhizobium commune (Prokaryotes > Bacteria > Alphaproteobacteria > Bradyrhizobium)
The steps and any description are KEGG's general ones. This genome's genes are matched to them by orthology.
Class: Genetic Information Processing > Folding, sorting and degradation

The correct processing, quality control and turnover of cellular RNA molecules are critical to many aspects in the expression of genetic information. In eukaryotes, two major pathways of mRNA decay exist and both pathways are initiated by poly(A) shortening of the mRNA. In the 5' to 3' pathway, this is followed by decapping which then permits the 5' to 3' exonucleolytic degradation of transcripts. In the 3' to 5' pathway, the exosome, a large multisubunit complex, plays a key role. The exosome exists in archaeal cells, too. In bacteria, endoribonuclease E, a key enzyme involved in RNA decay and processing, organizes a protein complex called degradosome. RNase E or R interacts with the phosphate-dependent exoribonuclease polynucleotide phosphorylase, DEAD-box helicases, and additional factors in the RNA-degrading complex.

## Genes
- IC761_02010: RNA pyrophosphohydrolase [K08311; EC 3.6.1.-]
- IC761_02015: RNA pyrophosphohydrolase [K08311; EC 3.6.1.-]
- IC761_19780: Rne/Rng family ribonuclease [K08300; EC 3.1.26.12]
- eno (IC761_17080): phosphopyruvate hydratase [K01689; EC 4.2.1.11]
- pnp (IC761_00260): polyribonucleotide nucleotidyltransferase [K00962; EC 2.7.7.8]
- IC761_05255: DEAD/DEAH box helicase [K11927; EC 5.6.2.7]
- rnr (IC761_15765): ribonuclease R [K12573; EC 3.1.13.1]
- IC761_13920: DEAD/DEAH box helicase [K05592; EC 5.6.2.7]
- recQ (IC761_02800): DNA helicase RecQ [K03654; EC 5.6.2.4]
- rho (IC761_01015): transcription termination factor Rho [K03628]
- IC761_16610: ribonuclease J [K12574; EC 3.1.-.-]
- dnaK (IC761_00810): molecular chaperone DnaK [K04043]
- groL (IC761_31840): chaperonin GroEL [K04077; EC 5.6.1.7]
- groL (IC761_13495): chaperonin GroEL [K04077; EC 5.6.1.7]
- hfq (IC761_18390): RNA chaperone Hfq [K03666]
- IC761_20660: RNA degradosome polyphosphate kinase [K00937; EC 2.7.4.1]
- ppk2 (IC761_25260): polyphosphate kinase 2 [K22468; EC 2.7.4.34]
- ppk2 (IC761_10255): polyphosphate kinase 2 [K22468; EC 2.7.4.34]
- IC761_26925: CCA tRNA nucleotidyltransferase [K00970; EC 2.7.7.19]
